# Phosphonate and phosphinate metabolism - Erythranthe guttata (spotted monkey flower)
KEGG pathway egt00440
Organism: Erythranthe guttata (spotted monkey flower) (Eukaryotes > Plants > Eudicots > Lopseed family)
Genes are placed on KEGG's reference pathway by orthology. The organism may not use every step.
Class: Metabolism > Metabolism of other amino acids

Natural products containing carbon-phosphorous bonds, so-called C-P compounds, are derivatives of phosphonate and phosphinate with substitution of alkyl group for hydrogen of phosphorus-hydrogen bonds. C-P compounds have been found in many organisms, but only protists and bacteria, mostly Actinobacteria, have biosynthetic capacity. A common reaction in the biosynthetic pathway is C-P bond forming reaction from phosphoenolpyruvate (PEP) to phosphonopyruvate (PnPy) catalyzed by PEP phosphomutase. 2-Aminoethylphosphonate (AEP) is the most abundant C-P compound in the natural world. AEP derivatives include phosphonoprotein, phosphonoglycan, and phosphonolipid. Other known C-P compounds are bioactive substances used in medicine (antibiotics) and agriculture (herbicide) such as fosfomycin, FR-33289, rhizocticin, and bialaphos.

Reactions:
* 2-Aminoethylphosphonate => CMP-2-aminoethylphosphonate. CTP + 2-Aminoethylphosphonate <=> Diphosphate + CMP-2-aminoethylphosphonate (R04247, EC 2.7.7.14). Catalysed by ethanolamine-phosphate cytidylyltransferase: PECT1 (105970076), 105970932.
* CMP-2-aminoethylphosphonate => Diacylglyceryl-2-aminoethylphosphonate. CMP-2-aminoethylphosphonate + 1,2-Diacyl-sn-glycerol <=> CMP + Diacylglyceryl-2-aminoethylphosphonate (R04920, EC 2.7.8.1). Catalysed by ethanolaminephosphotransferase: AAPT2 (105967640), 105974613.
* N-Trimethyl-2-aminoethylphosphonate => CMP-N-trimethyl-2-aminoethylphosphonate. CTP + N-Trimethyl-2-aminoethylphosphonate <=> Diphosphate + CMP-N-trimethyl-2-aminoethylphosphonate (R02590, EC 2.7.7.15). Catalysed by choline-phosphate cytidylyltransferase: CCT2 (105951949).
